Persistent Polyclonal B-Cell Lymphocytosis
Mus musculus, Rat Genome Database disease ontology annotations

Identifier: DOID:9000756
Synonyms: PPBL
Parent terms: is a Lymphocytosis
Child terms with annotated genes: B-CELL EXPANSION WITH NFKB AND T-CELL ANERGY (1)
Evidence codes: ISO sequence orthology

Genes annotated directly (1):
- Card11 (caspase recruitment domain family, member 11): ISO PMID:23129749
